A KEGG organism pathway
Organism: Roseinatronobacter bogoriensis subsp. barguzinensis (Prokaryotes > Bacteria > Alphaproteobacteria > Roseinatronobacter)
Derived from the reference map by orthology, which does not show that the pathway is active here.

## Reaction sequence 1 (genes listed for only part of it)
(1) Acetyl-CoA => Malonyl-CoA. ATP + Acetyl-CoA + HCO3- <=> ADP + Orthophosphate + Malonyl-CoA (R00742, EC 6.4.1.2). Catalysed by acetyl-CoA carboxylase, biotin carboxylase subunit: accC (BG454_09040); acetyl-CoA carboxylase carboxyl transferase subunit alpha: BG454_15600; acetyl-CoA carboxylase carboxyl transferase subunit beta: BG454_17445; acetyl-CoA carboxylase biotin carboxyl carrier protein: accB (BG454_09045).
(2) Malonyl-CoA => 3-Oxopropanoate. Reaction R00740. No gene is listed for this step.
(3) 3-Oxopropanoate => 3-Hydroxypropanoate. Reaction R09289. No gene is listed for this step.
(4) 3-Hydroxypropanoate => 3-Hydroxypropionyl-CoA. Reaction R09286. No gene is listed for this step.
(5) 3-Hydroxypropionyl-CoA => Propenoyl-CoA. Reaction R03045. No gene is listed for this step.
(6) Propenoyl-CoA => Propanoyl-CoA. Reaction R00919. No gene is listed for this step.
(7) Propanoyl-CoA => (S)-Methylmalonyl-CoA. Reaction R01859. No gene is listed for this step.
(8) (S)-Methylmalonyl-CoA => (R)-Methylmalonyl-CoA. (R)-Methylmalonyl-CoA <=> (S)-Methylmalonyl-CoA (R02765, EC 5.1.99.1). Catalysed by methylmalonyl-CoA/ethylmalonyl-CoA epimerase: mce (BG454_17375).
(9) (R)-Methylmalonyl-CoA <=> Succinyl-CoA (R00833, EC 5.4.99.2). Catalysed by methylmalonyl-CoA mutase: BG454_12560.
(10) Succinyl-CoA => Succinate. Reaction R00406. No gene is listed for this step.
(11) Succinate <=> Fumarate. Quinone + Succinate <=> Hydroquinone + Fumarate (R02164, EC 1.3.5.1). Catalysed by succinate dehydrogenase flavoprotein subunit: BG454_13685; succinate dehydrogenase iron-sulfur subunit: BG454_13695; succinate dehydrogenase cytochrome b subunit: sdhC (BG454_13675); succinate dehydrogenase membrane anchor subunit: sdhD (BG454_13680); succinate dehydrogenase flavoprotein subunit: BG454_16660; succinate dehydrogenase iron-sulfur subunit: BG454_16645; succinate dehydrogenase subunit C: BG454_16650; succinate dehydrogenase subunit D: sdhC (BG454_16655).
(12) Fumarate <=> (S)-Malate. (S)-Malate <=> Fumarate + H2O (R01082, EC 4.2.1.2). Catalysed by fumarate hydratase, class II: fumC (BG454_13515).
(13) (S)-Malate => L-Malyl-CoA. Reaction R00406. No gene is listed for this step.
(14) L-Malyl-CoA <=> Acetyl-CoA + Glyoxylate (R00473, EC 4.1.3.24). Catalysed by malyl-CoA/(S)-citramalyl-CoA lyase: BG454_02060, BG454_05615.
(15) From the product of step 6: Propanoyl-CoA => L-erythro-3-Methylmalyl-CoA. Propanoyl-CoA + Glyoxylate <=> L-erythro-3-Methylmalyl-CoA (R00934, EC 4.1.3.24). Catalysed by malyl-CoA/(S)-citramalyl-CoA lyase: BG454_02060, BG454_05615.
(16) L-erythro-3-Methylmalyl-CoA => 2-Methylfumaryl-CoA. L-erythro-3-Methylmalyl-CoA <=> 2-Methylfumaryl-CoA + H2O (R05076, EC 4.2.1.148). Catalysed by 2-methylfumaryl-CoA hydratase: BG454_13670.
(17) 2-Methylfumaryl-CoA <=> 3-Methylfumaryl-CoA (R09283, EC 5.4.1.3). Catalysed by 2-methylfumaryl-CoA isomerase: BG454_05635.
(18) 3-Methylfumaryl-CoA => (3S)-Citramalyl-CoA. 3-Methylfumaryl-CoA + H2O <=> (3S)-Citramalyl-CoA (R09282, EC 4.2.1.153). Catalysed by 3-methylfumaryl-CoA hydratase: BG454_05630.
(19) (3S)-Citramalyl-CoA <=> Acetyl-CoA + Pyruvate (R00237, EC 4.1.3.25). Catalysed by malyl-CoA/(S)-citramalyl-CoA lyase: BG454_02060, BG454_05615.

## Reaction sequence 2 (genes listed for only part of it)
(1) Acetyl-CoA => Pyruvate. Reaction R01196 or R10866. No gene is listed for this step.
(2) Pyruvate => Phosphoenolpyruvate. ATP + Pyruvate + H2O <=> AMP + Phosphoenolpyruvate + Orthophosphate (R00199, EC 2.7.9.2). Catalysed by pyruvate, water dikinase: BG454_07305. Alternatively: ATP + Pyruvate + Orthophosphate <=> AMP + Phosphoenolpyruvate + Diphosphate (R00206, EC 2.7.9.1). Catalysed by pyruvate, orthophosphate dikinase: BG454_08420.
(3) Phosphoenolpyruvate => Oxaloacetate. Reaction R00345. No gene is listed for this step.
- Alternative to steps 2-3: Pyruvate => Oxaloacetate. ATP + Pyruvate + HCO3- <=> ADP + Orthophosphate + Oxaloacetate (R00344, EC 6.4.1.1). Catalysed by pyruvate carboxylase: BG454_13860.
(4) Oxaloacetate => (S)-Malate. (S)-Malate + NAD+ <=> Oxaloacetate + NADH + H+ (R00342, EC 1.1.1.37). Catalysed by malate dehydrogenase: mdh (BG454_09555).
(5) (S)-Malate <=> Fumarate. Reaction R01082 (fumC), as in step 12 of reaction sequence 1.
(6) Fumarate <=> Succinate. Reaction R02164 (BG454_13685, BG454_13695, sdhC, sdhD, BG454_16660, BG454_16645, BG454_16650), as in step 11 of reaction sequence 1.
(7) Succinate => Succinyl-CoA. ATP + Succinate + CoA <=> ADP + Orthophosphate + Succinyl-CoA (R00405, EC 6.2.1.5). Catalysed by succinyl-CoA synthetase alpha subunit: BG454_09565, BG454_18450; succinyl-CoA synthetase beta subunit: BG454_09560, BG454_18445.
(8) Succinyl-CoA => 2-Oxoglutarate. Reaction R01197. No gene is listed for this step.
(9) 2-Oxoglutarate => Isocitrate. Isocitrate + NADP+ <=> 2-Oxoglutarate + CO2 + NADPH + H+ (R00267, EC 1.1.1.42). Catalysed by isocitrate dehydrogenase: BG454_02785.
(10) Isocitrate => cis-Aconitate. Isocitrate <=> cis-Aconitate + H2O (R01900, EC 4.2.1.3). Catalysed by aconitate hydratase: acnA (BG454_10165).
(11) cis-Aconitate => Citrate. Citrate <=> cis-Aconitate + H2O (R01325, EC 4.2.1.3). Catalysed by aconitate hydratase: acnA.
(12) Citrate => (3S)-Citryl-CoA. Reaction R01322. No gene is listed for this step.
(13) (3S)-Citryl-CoA => Oxaloacetate + Acetyl-CoA. Reaction R00354. No gene is listed for this step.

## Further reactions
- Acetoacetyl-CoA => Acetyl-CoA. 2 Acetyl-CoA <=> CoA + Acetoacetyl-CoA (R00238, EC 2.3.1.9). Catalysed by acetyl-CoA C-acetyltransferase: BG454_16030, BG454_16335, BG454_08615, BG454_17670, BG454_14570, BG454_11175.
- Formate + Tetrahydrofolate => 10-Formyltetrahydrofolate. Tetrahydrofolate + Formate + ATP <=> ADP + Orthophosphate + 10-Formyltetrahydrofolate (R00943, EC 6.3.4.3). Catalysed by formate--tetrahydrofolate ligase: BG454_08010.
- 10-Formyltetrahydrofolate => 5,10-Methenyltetrahydrofolate. 5,10-Methenyltetrahydrofolate + H2O <=> 10-Formyltetrahydrofolate + H+ (R01655, EC 3.5.4.9). Catalysed by methylenetetrahydrofolate dehydrogenase (NADP+) / methenyltetrahydrofolate cyclohydrolase: BG454_08015.
- 5,10-Methenyltetrahydrofolate => 5,10-Methylenetetrahydrofolate. 5,10-Methylenetetrahydrofolate + NADP+ <=> 5,10-Methenyltetrahydrofolate + NADPH (R01220, EC 1.5.1.5). Catalysed by methylenetetrahydrofolate dehydrogenase (NADP+) / methenyltetrahydrofolate cyclohydrolase: BG454_08015.
- 5,10-Methylenetetrahydrofolate => 5-Methyltetrahydrofolate. 5-Methyltetrahydrofolate + NAD+ <=> 5,10-Methylenetetrahydrofolate + NADH + H+ (R07168, EC 1.5.1.54). Catalysed by methylenetetrahydrofolate reductase (NADH): BG454_07555, metF (BG454_08370), BG454_09230.
- Acetyl phosphate <=> Acetate. ATP + Acetate <=> ADP + Acetyl phosphate (R00315, EC 2.7.2.1). Catalysed by acetate kinase: BG454_06885, BG454_11025.
- Acetate => Acetyl-CoA. ATP + Acetate + CoA <=> AMP + Diphosphate + Acetyl-CoA (R00235, EC 6.2.1.1). Catalysed by acetyl-CoA synthetase: acs (BG454_17100).

Name of this pathway: Carbon fixation pathways in prokaryotes - Roseinatronobacter bogoriensis subsp. barguzinensis
KEGG pathway rbg00720
Class: Metabolism > Energy metabolism

Carbon fixation is an important pathway for autotrophs living in various environments. Plants and cyanobacteria fix CO2 as organic compounds using solar energy mainly by the reductive pentose phosphate cycle (also called Calvin cycle, Calvin-Benson cycle, or Calvin-Benson-Bassham cycle). There are, at least, five additional carbon fixation pathways known to exist in autotrophic bacteria and archaea, which differ in reducing compounds, energy source, and oxygen sensitivity of enzymes. (i) The reductive citric acid cycle (Arnon-Buchanan cycle) is found in microaerophiles and anaerobes, such as green sulfur bacteria. In one complete turn of this cycle, four molecules of CO2 are fixed by the enzymes that are sensitive to oxygen, resulting in the production of one molecule of oxaloacetate, which is itself an intermediate of the cycle. (ii) The reductive acetyl-CoA pathway (Wood-Ljungdahl pathway) is found in strictly anaerobic bacteria and archaea (Proteobacteria, Planctomycetes, Spirochaetes, and Euryarchaeota), some of which are methane-forming. A bifunctional enzyme, carbon monoxide dehydrogenase/acetyl-CoA synthase, catalyzes the reactions from CO2 to CO and from CO2 to a methyl group, and then to generate acetyl-CoA. (iii) The 3-hydroxypropionate bicycle is found in some green non-sulphur bacteria of the family Chloroflexaceae. In one complete turn of this bicycle, three molecules of bicarbonate are converted into one molecule of pyruvate. In addition, this bicycle provides the secondary benefit of useful intermediates for biosynthesis: acetyl-CoA, glyoxylate, and succinyl-CoA. (iv) The hydroxypropionate-hydroxybutyrate cycle is found in aerobic Crenarchaeota, Acidianus, Metallosphaera, and Sulfolobales. Some of the intermediates and the carboxylation reactions are the same as in the 3-hydroxypropionate bicycle. One complete turn of this cycle generates two molecules of acetyl-CoA, one of which is reutilized in the the cycle and the other is removed for cell material biosynthesis. (v) The dicarboxylate-hydroxybutyrate cycle was named after its intermediates: succinate (a kind of dicarboxylate) and hydroxybutyrate. This cycle has been found only in Ignicoccus hospitals, a strictly anaerobic hyperthermophilic archaea. Recent genome study suggests that this cycle may exist in Desulfurococcales (to which Ignicoccus belongs) and Thermoproteales (a taxon close to the origin of archaea). The first half of the cycle, from acetyl-CoA to succinate-CoA, corresponds to the reductive citric acid cycle and the latter half of the cycle, from succinate-CoA to two molecules of acetyl-CoA, corresponds to the hydroxypropionate-hydroxybutyrate cycle.
